MapMan bin: RNA biosynthesis > RNA polymerase II-dependent transcription > transcription initiation > TFIIa basal transcription factor heterodimer > large subunit
Species: Amborella trichopoda
Database: MapMan bin assignment (PLAZA 5.0)
Identifier: 15.3.3.1.1
Parent bin: RNA biosynthesis > RNA polymerase II-dependent transcription > transcription initiation > TFIIa basal transcription factor heterodimer

Genes assigned to this bin (4):
- ATR0559G311
- ATR0559G303
- ATR0680G097
- ATR0680G333
